# Phototransduction - fly - Myotis daubentonii (Daubenton's bat)
KEGG pathway mdt04745
Organism: Myotis daubentonii (Daubenton's bat) (Eukaryotes > Animals > Mammals > Chiroptera)
Projected from a reference pathway through KEGG orthologs, so not all of it need apply to this organism.
Class: Organismal Systems > Sensory system

Interactions and regulation (reference wiring, genes placed by orthology):
Key: -> activation, -| inhibition, => induced expression, =| repressed expression, --- binding, -+- dissociation, ..> indirect effect, -/- lost interaction, ... state change.
CALM2 group (CALM2, CALML5, CALM3, CALM1, CALML6, CALML4, 132211419 [CALM], 132215294 [CALM], 132231104 [CALM]) --- MYO3A
MYO3A --- ACTG1/ACTB
GNG13/132212019 [GNAQ] -> PLCB2 group (PLCB2, PLCB4, PLCB1, PLCB3)
PLCB2 group -> Diacylglycerol; D-myo-Inositol 1,4,5-trisphosphate
Diacylglycerol -> PRKCA
PRKCA -> TRPC4 (phosphorylation)
D-myo-Inositol 1,4,5-trisphosphate -> ITPR1
Arachidonate -> TRPC4
Calcium cation -> PRKCA
Calcium cation --- CALM2 group
Calcium cation ..> TRPC4

Genes:
GRK3 (132222116): beta-adrenergic-receptor kinase [K00910; EC 2.7.11.15]
GRK2 (132241342): beta-adrenergic-receptor kinase [K00910; EC 2.7.11.15]
132211419: calmodulin [K02183]
CALM2 (132213391): calmodulin-2 [K02183]
CALML5 (132215288): calmodulin-like protein 5 [K02183]
132215294: calmodulin [K02183]
CALM3 (132216698): calmodulin-3 [K02183]
CALM1 (132230575): calmodulin-1 [K02183]
132231104: calmodulin [K02183]
CALML6 (132231779): calmodulin-like protein 6 [K02183]
CALML4 (132235203): calmodulin-like protein 4 isoform X1 [K02183]
PRKCA (132218608): protein kinase C alpha type isoform X1 [K02677; EC 2.7.11.13]
CAMK2B (132211241): calcium/calmodulin-dependent protein kinase (CaM kinase) II [K04515; EC 2.7.11.17]
CAMK2G (132214811): calcium/calmodulin-dependent protein kinase (CaM kinase) II [K04515; EC 2.7.11.17]
CAMK2D (132234551): calcium/calmodulin-dependent protein kinase (CaM kinase) II [K04515; EC 2.7.11.17]
CAMK2A (132235849): calcium/calmodulin-dependent protein kinase (CaM kinase) II [K04515; EC 2.7.11.17]
GNG13 (132232875): guanine nucleotide-binding protein G(I)/G(S)/G(O) subunit gamma-13 [K04547]
132212019: guanine nucleotide-binding protein G(q) subunit alpha [K04634]
ITPR1 (132215779): inositol 1,4,5-trisphosphate receptor type 1 isoform X1 [K04958]
TRPC4 (132226658): transient receptor potential cation channel subfamily C member 4 [K04967]
ACTG1 (132219202): actin, cytoplasmic 2 [K05692]
ACTB (132236028): actin, cytoplasmic 1 [K05692]
PLCB2 (132239051): 1-phosphatidylinositol 4,5-bisphosphate phosphodiesterase beta-2 [K05858; EC 3.1.4.11]
PLCB4 (132239361): 1-phosphatidylinositol 4,5-bisphosphate phosphodiesterase beta-4 isoform X1 [K05858; EC 3.1.4.11]
PLCB1 (132239363): 1-phosphatidylinositol 4,5-bisphosphate phosphodiesterase beta-1 isoform X1 [K05858; EC 3.1.4.11]
PLCB3 (132241471): 1-phosphatidylinositol 4,5-bisphosphate phosphodiesterase beta-3 [K05858; EC 3.1.4.11]
MYO3A (132214191): myosin III [K08834; EC 2.7.11.1]
DAGLB (132236013): sn1-specific diacylglycerol lipase [K13806; EC 3.1.1.116]
DAGLA (132241563): sn1-specific diacylglycerol lipase [K13806; EC 3.1.1.116]
PPEF2 (132217753): serine/threonine-protein phosphatase with EF-hands [K13807; EC 3.1.3.16]
PPEF1 (132223957): serine/threonine-protein phosphatase with EF-hands [K13807; EC 3.1.3.16]
